One subsystem of Path2Models BMID000000141765, a genome-scale metabolic model of Pseudoalteromonas sp. (strain SM9913): 15 reactions and 13 genes.
The model assigns no subsystems; reactions are grouped by the KEGG pathway of their KEGG reaction, so a group may be only a fragment of its pathway. Arrows are two-way because the pipeline did not curate directions.

1. Pyridoxamine-5'-phosphate:oxygen oxidoreductase (deaminating), EC 1.4.3.5
   H2O + pyridoxamine 5'-phosphate(1-) + dioxygen ⇌ NH4(+) + pyridoxal 5'-phosphate + hydrogen peroxide  (intracellular)
   Genes: PSM_A2404 or MetaCyc_GH93_2434_MONOMER

2. Pyridoxamine:oxygen oxidoreductase (deaminating), EC 1.4.3.5
   H2O + dioxygen + pyridoxaminium(1+) ⇌ NH4(+) + hydrogen peroxide + pyridoxal  (intracellular)
   Genes: PSM_A2404

3. Pyridoxine:oxygen oxidoreductase (deaminating), EC 1.1.3.12, 1.4.3.5
   dioxygen + pyridoxine ⇌ hydrogen peroxide + pyridoxal  (intracellular)
   Genes: PSM_A2404

4. Pyridoxine:NADP+ 4-oxidoreductase, EC 1.1.1.65
   H(+) + pyridoxal + NADPH ⇌ pyridoxine + NADP(+)  (intracellular)
   Genes: PSM_A2404

5. ATP:pyridoxine 5'-phosphotransferase, EC 2.7.1.-, 2.7.1.35
   H(+) + pyridoxine 5'-phosphate(2-) + ADP ⇌ ATP + pyridoxine  (intracellular)

6. ATP:pyridoxal 5'-phosphotransferase, EC 2.7.1.35
   H(+) + pyridoxal 5'-phosphate + ADP ⇌ ATP + pyridoxal  (intracellular)

7. Pyridoxine 5-phosphate:oxygen oxidoreductase, EC 1.4.3.5
   dioxygen + pyridoxine 5'-phosphate(2-) ⇌ pyridoxal 5'-phosphate + hydrogen peroxide  (intracellular)
   Genes: PSM_A2404 or MetaCyc_GH93_2434_MONOMER

8. pyridoxine 5'-phosphate synthase, EC 2.6.99.2
   H(+) + 2 H2O + pyridoxine 5'-phosphate(2-) + phosphate ⇌ 3-ammonio-2-oxopropyl phosphate(1-) + 1-deoxy-D-xylulose 5-phosphate(2-)  (intracellular)
   Genes: PSM_A2332 or MetaCyc_GH93_2362_MONOMER

9. R07406, EC 1.1.1.262
   2 H(+) + (2S)-2-amino-3-oxo-4-(phosphonatooxy)butanoate ⇌ 3-ammonio-2-oxopropyl phosphate(1-) + CO(2)  (intracellular)

10. ATP:pyridoxal 5'-phosphotransferase, EC 2.7.1.35
   H(+) + pyridoxamine 5'-phosphate(1-) + ADP ⇌ ATP + pyridoxaminium(1+)  (intracellular)

11. O-Phospho-4-hydroxy-L-threonine phospho-lyase (adding water), EC 4.2.3.1
   H2O + 4-(phosphonooxy)-L-threonine ⇌ 4-hydroxy-L-threonine + phosphate  (intracellular)
   Genes: PSM_A0699

12. NAD-dependent threonine 4-phosphate dehydrogenase, EC 1.1.1.262
   2 H(+) + NADH(2-) + (2S)-2-amino-3-oxo-4-(phosphonatooxy)butanoate ⇌ 4-(phosphonooxy)-L-threonine + NAD(+)  (intracellular)
   Genes: PSM_A2669 or MetaCyc_GH93_2704_MONOMER

13. 4-phospho-D-erythronate:NAD+ 2-oxidoreductase, EC 1.1.1.290
   H(+) + NADH(2-) + (R)-3-hydroxy-2-oxo-4-(phosphonatoooxy)butanoate ⇌ 4-O-phosphonato-D-erythronate(3-) + NAD(+)  (intracellular)
   Genes: PSM_A2144 or MetaCyc_GH93_2174_MONOMER

14. D-erythrose 4-phosphate:NAD+ oxidoreductase, EC 1.2.1.72
   H2O + D-erythrose 4-phosphate(2-) + NAD(+) ⇌ 2 H(+) + NADH(2-) + 4-O-phosphonato-D-erythronate(3-)  (intracellular)
   Genes: PSM_A2467 or MetaCyc_GH93_2498_MONOMER

15. O-Phospho-4-hydroxy-L-threonine:2-oxoglutarate aminotransferase, EC 2.6.1.52
   2-oxoglutarate + 4-(phosphonooxy)-L-threonine ⇌ (R)-3-hydroxy-2-oxo-4-(phosphonatoooxy)butanoate + L-glutamate  (intracellular)
   Genes: PSM_A1465 or MetaCyc_GH93_1488_MONOMER

Genes: PSM_A2404, MetaCyc_GH93_2434_MONOMER, PSM_A0699, PSM_A2669, MetaCyc_GH93_2704_MONOMER, PSM_A1465, MetaCyc_GH93_1488_MONOMER, PSM_A2144, MetaCyc_GH93_2174_MONOMER, PSM_A2467, MetaCyc_GH93_2498_MONOMER, PSM_A2332, MetaCyc_GH93_2362_MONOMER

Subsystem: Vitamin B6 metabolism